A KEGG organism pathway
Organism: Antechinus flavipes (yellow-footed antechinus) (Eukaryotes > Animals > Mammals > other Metatheria)
The steps and any description are KEGG's general ones. This genome's genes are matched to them by orthology.

[Interactions and regulation (reference wiring, genes placed by orthology)]
- Key: -> activation, -| inhibition, => induced expression, =| repressed expression, --- binding, -+- dissociation, ..> indirect effect, -/- lost interaction, ... state change.
- NGF -> NTRK1; NGFR (binding/association)
- NTRK1 -> KIDINS220; SH2B2; SHC1 group (SHC1, SHC2, SHC3, SHC4); IRS1 (phosphorylation)
- NTRK1 -> FRS2; PLCG1/PLCG2
- NTRK1 --- GRB2; ABL1; MATK
- FRS2 --- CRKL/CRK
- CRKL/CRK --- RAPGEF1
- RAPGEF1 -> RAP1A/RAP1B/127541432 [RAP1B]
- RAP1A/RAP1B/127541432 [RAP1B] -> BRAF
- BRAF -> MAP2K1/MAP2K2
- MAP2K1/MAP2K2 -> MAPK1/MAPK3 (phosphorylation)
- MAPK1/MAPK3 -> RPS6KA6 group (RPS6KA6, RPS6KA3, RPS6KA1, RPS6KA2); RPS6KA5 (phosphorylation)
- MAPK1/MAPK3 -| HRAS group (HRAS, KRAS, NRAS, 127537819 [KRAS], 127537860 [KRAS], 127538037 [KRAS], 127538119 [KRAS], 127538128 [KRAS], 127538787 [KRAS], 127538953 [KRAS], 127539191 [KRAS], 127539349 [KRAS], 127539435 [KRAS], 127539441 [KRAS], 127541495 [KRAS], 127564364 [KRAS], 127564665 [KRAS], 127564858 [KRAS], 127564890 [KRAS], 127564892 [KRAS], 127538788 [NRAS], 127538790 [NRAS], 127538791 [NRAS], 127538792 [NRAS], 127538794 [NRAS], 127541494 [NRAS]) (phosphorylation)
- HRAS group -> RAF1/BRAF; PIK3R2 group (PIK3R2, PIK3R1, PIK3R3, PIK3CA, PIK3CB, PIK3CD)
- HRAS group -> MAP3K3 (indirect effect)
- HRAS group -> MAPK11 group (MAPK11, MAPK12, MAPK13, MAPK14) (phosphorylation, indirect effect)
- MAP3K3 -> MAP2K5 (phosphorylation)
- MAP2K5 -> MAPK7 (phosphorylation)
- MAPK7 -> RPS6KA6 group (phosphorylation)
- RPS6KA6 group -> ATF4 (phosphorylation)
- RPS6KA6 group -| HRAS group (phosphorylation)
- ATF4 => BCL2
- RAF1/BRAF -> MAP2K1/MAP2K2 (phosphorylation)
- MAPK11 group -> MAPKAPK2 (phosphorylation)
- MAPKAPK2 -> ATF4
- PIK3R2 group -> AKT1/AKT2/AKT3; PDPK1/127563028 [PDPK1] via Phosphatidylinositol-3,4,5-trisphosphate
- PDPK1/127563028 [PDPK1] -> AKT1/AKT2/AKT3
- AKT1/AKT2/AKT3 -> NFKBIB/NFKBIA/NFKBIE (phosphorylation, indirect effect)
- AKT1/AKT2/AKT3 -| FOXO3; BAD; GSK3B (phosphorylation)
- FOXO3 => FASLG
- NFKBIB/NFKBIA/NFKBIE -+- NFKB1/RELA
- RPS6KA5 -> ATF4 (phosphorylation)
- KIDINS220 --- CRKL/CRK
- SH2B2 --- GRB2
- GRB2 --- SOS1/SOS2; PTPN11/127556035 [PTPN11]
- PTPN11/127556035 [PTPN11] --- PIK3R2 group
- SOS1/SOS2 -> HRAS group
- IRS1 -> PIK3R2 group
- SHC1 group --- GAB1; GRB2
- GAB1 --- PIK3R2 group
- PLCG1/PLCG2 -> PRKCD via Diacylglycerol
- PLCG1/PLCG2 -> CALM2 group (CALM2, CALM1, CALML4, CALML6, CALM3, 127564795 [CALM]) via Calcium cation
- CALM2 group -> CAMK2D group (CAMK2D, CAMK2B, CAMK2A, CAMK2G, CAMK4)
- CAMK2D group -> ATF4 (indirect effect)
- PRKCD -> MAP2K1/MAP2K2
- NGFR --- ARHGDIB; PRDM4/127538042 [PRDM4]; TRAF6; RIPK2; IRAK1 group (IRAK1, IRAK2, IRAK3, IRAK4); SORT1
- NGFR -| RHOA/127541249 [RHOA]/127549354 [RHOA]
- NGFR -> CDC42/127564730 [CDC42]; RAC1
- NGFR -| PIK3R2 group via N-Acylsphingosine
- ARHGDIB -> RHOA/127541249 [RHOA]/127549354 [RHOA]
- TRAF6 -> MAPK10/MAPK9/MAPK8
- MAPK10/MAPK9/MAPK8 -> JUN; TP53
- TP53 -> BAX
- RAC1 -> MAP3K1; MAP3K5
- MAP3K5 -> MAP2K7
- MAP2K7 -> MAPK10/MAPK9/MAPK8
- MAP3K1 -> MAP2K7
- CDC42/127564730 [CDC42] -> MAP3K1; MAP3K5
- BDNF -> NTRK2; NGFR (binding/association)
- NTRK2 -> SH2B2; SHC1 group; IRS1 (phosphorylation)
- NTRK2 --- GRB2; ABL1; MATK
- NTRK2 -> PLCG1/PLCG2
- NTF4 -> NTRK2; NGFR (binding/association)
- NTF3 -> NTRK1; NTRK2; NTRK3; NGFR (binding/association)
- NTRK3 -> SH2B2; SHC1 group; IRS1 (phosphorylation)
- NTRK3 --- GRB2; ABL1; MATK
- NTRK3 -> PLCG1/PLCG2
- TP73 -| TP53
- the complex of IRAK1 group + TRAF6 -> IKBKB (indirect effect)
- IKBKB phosphorylates NFKBIB/NFKBIA/NFKBIE

[Genes]
- PIK3CA (127552891): phosphatidylinositol 4,5-bisphosphate 3-kinase catalytic subunit alpha isoform isoform X1 [K00922; EC 2.7.1.153]
- PIK3CB (127554245): phosphatidylinositol 4,5-bisphosphate 3-kinase catalytic subunit beta isoform [K00922; EC 2.7.1.153]
- PIK3CD (127555896): phosphatidylinositol 4,5-bisphosphate 3-kinase catalytic subunit delta isoform [K00922; EC 2.7.1.153]
- PLCG1 (127550395): 1-phosphatidylinositol 4,5-bisphosphate phosphodiesterase gamma-1 isoform X1 [K01116; EC 3.1.4.11]
- BAD (127540994): bcl2-associated agonist of cell death [K02158]
- BAX (127556582): apoptosis regulator BAX [K02159]
- BCL2 (127543678): apoptosis regulator Bcl-2 [K02161]
- CALM2 (127548058): calmodulin-2 [K02183]
- CALM1 (127549410): calmodulin-1 [K02183]
- CALML4 (127551228): calmodulin-like protein 4 isoform X1 [K02183]
- CALML6 (127555994): calmodulin-like protein 6 [K02183]
- CALM3 (127556283): calmodulin-3 [K02183]
- 127564795: calmodulin-A-like [K02183]
- NFKB1 (127541094): nuclear factor NF-kappa-B p105 subunit isoform X1 [K02580]
- NFKBIB (127556146): NF-kappa-B inhibitor beta [K02581]
- NGF (127559262): beta-nerve growth factor [K02582]
- NGFR (127560305): tumor necrosis factor receptor superfamily member 16 [K02583]
- PIK3R2 (127545225): phosphatidylinositol 3-kinase regulatory subunit beta [K02649]
- PIK3R1 (127558297): phosphatidylinositol 3-kinase regulatory subunit alpha isoform X1 [K02649]
- PIK3R3 (127563398): phosphatidylinositol 3-kinase regulatory subunit gamma isoform X1 [K02649]
- HRAS (127540068): GTPase HRas [K02833]
- GSK3B (127554112): glycogen synthase kinase-3 beta isoform X1 [K03083; EC 2.7.11.26]
- SOS1 (127547998): son of sevenless [K03099]
- SOS2 (127549759): son of sevenless [K03099]
- TRAF6 (127542124): LOW QUALITY PROTEIN: TNF receptor-associated factor 6 [K03175; EC 2.3.2.27]
- NTRK1 (127559757): high affinity nerve growth factor receptor [K03176; EC 2.7.10.1]
- RAP1A (127559326): Ras-related protein Rap-1A [K04353]
- BDNF (127539945): brain-derived neurotrophic factor [K04355]
- NTF3 (127563936): neurotrophin 3 [K04356]
- NTRK2 (127541058): BDNF/NT-3 growth factors receptor isoform X1 [K04360; EC 2.7.10.1]
- GRB2 (127560474): growth factor receptor-bound protein 2 [K04364]
- BRAF (127539354): serine/threonine-protein kinase B-raf isoform X1 [K04365; EC 2.7.11.1]
- RAF1 (127552087): RAF proto-oncogene serine/threonine-protein kinase isoform X1 [K04366; EC 2.7.11.1]
- MAP2K1 (127551242): dual specificity mitogen-activated protein kinase kinase 1 [K04368; EC 2.7.12.2]
- MAP2K2 (127544950): dual specificity mitogen-activated protein kinase kinase 2 [K04369; EC 2.7.12.2]
- MAPK1 (127545795): mitogen-activated protein kinase 1 isoform X1 [K04371; EC 2.7.11.24]
- MAPK3 (127556083): mitogen-activated protein kinase 3 [K04371; EC 2.7.11.24]
- RPS6KA6 (127543067): ribosomal protein S6 kinase alpha-6 isoform X1 [K04373; EC 2.7.11.1]
- RPS6KA3 (127553977): ribosomal protein S6 kinase alpha-3 isoform X1 [K04373; EC 2.7.11.1]
- RPS6KA1 (127555638): ribosomal protein S6 kinase alpha-1 isoform X1 [K04373; EC 2.7.11.1]
- RPS6KA2 (127562411): ribosomal protein S6 kinase alpha-2 isoform X1 [K04373; EC 2.7.11.1]
- ATF4 (127538329): LOW QUALITY PROTEIN: cyclic AMP-dependent transcription factor ATF-4 [K04374]
- FASLG (127562897): tumor necrosis factor ligand superfamily member 6 isoform X1 [K04389]
- RAC1 (127564510): ras-related C3 botulinum toxin substrate 1 [K04392]
- CDC42 (127555744): cell division control protein 42 homolog isoform X1 [K04393]
- 127564730: cell division control protein 42 homolog [K04393]
- MAP3K1 (127557574): mitogen-activated protein kinase kinase kinase 1 [K04416; EC 2.7.11.25]
- MAP3K3 (127560409): mitogen-activated protein kinase kinase kinase 3 isoform X1 [K04421; EC 2.7.11.25]
- MAP3K5 (127562250): mitogen-activated protein kinase kinase kinase 5 [K04426; EC 2.7.11.25]
- MAP2K7 (127545314): dual specificity mitogen-activated protein kinase kinase 7 isoform X1 [K04431; EC 2.7.12.2]
- CRKL (127545779): crk-like protein [K04438]
- CRK (127558845): adapter molecule crk isoform X1 [K04438]
- MAPK10 (127542137): mitogen-activated protein kinase 10 isoform X1 [K04440; EC 2.7.11.24]
- MAPK9 (127550306): mitogen-activated protein kinase 9 isoform X1 [K04440; EC 2.7.11.24]
- MAPK8 (127551815): mitogen-activated protein kinase 8 isoform X1 [K04440; EC 2.7.11.24]
- MAPK11 (127538834): mitogen-activated protein kinase 11 [K04441; EC 2.7.11.24]
- MAPK12 (127538838): mitogen-activated protein kinase 12 [K04441; EC 2.7.11.24]
- MAPK13 (127561225): mitogen-activated protein kinase 13 [K04441; EC 2.7.11.24]
- MAPK14 (127561226): mitogen-activated protein kinase 14 isoform X1 [K04441; EC 2.7.11.24]
- MAPKAPK2 (127562627): MAP kinase-activated protein kinase 2 [K04443; EC 2.7.11.1]
- RPS6KA5 (127549408): ribosomal protein S6 kinase alpha-5 [K04445; EC 2.7.11.1]
- JUN (127563247): transcription factor Jun [K04448]
- TP53 (127560870): cellular tumor antigen p53 isoform X1 [K04451]
- AKT1 (127549861): RAC-alpha serine/threonine-protein kinase [K04456; EC 2.7.11.1]
- AKT2 (127556193): RAC-beta serine/threonine-protein kinase [K04456; EC 2.7.11.1]
- AKT3 (127559596): RAC-gamma serine/threonine-protein kinase isoform X1 [K04456; EC 2.7.11.1]
- MAP2K5 (127551231): dual specificity mitogen-activated protein kinase kinase 5 isoform X1 [K04463; EC 2.7.12.2]
- MAPK7 (127561302): mitogen-activated protein kinase 7 isoform X1 [K04464; EC 2.7.11.24]
- PSEN1 (127549529): presenilin 1 [K04505; EC 3.4.23.-]
- 127541249: transforming protein RhoA-like isoform X1 [K04513]
- 127549354: transforming protein RhoA-like [K04513]
- RHOA (127554850): transforming protein RhoA [K04513]
- CAMK2D (127540938): calcium/calmodulin-dependent protein kinase type II subunit delta isoform X1 [K04515; EC 2.7.11.17]
- CAMK2B (127548830): calcium/calmodulin-dependent protein kinase type II subunit beta isoform X1 [K04515; EC 2.7.11.17]
- CAMK2A (127550086): calcium/calmodulin-dependent protein kinase type II subunit alpha isoform X1 [K04515; EC 2.7.11.17]
- CAMK2G (127551909): calcium/calmodulin-dependent protein kinase type II subunit gamma isoform X1 [K04515; EC 2.7.11.17]
- PSEN2 (127559553): presenilin 2 [K04522; EC 3.4.23.-]
- IRAK1 (127542305): interleukin-1 receptor-associated kinase 1 [K04730; EC 2.7.11.1]
- IRAK2 (127551904): interleukin-1 receptor-associated kinase-like 2 isoform X1 [K04731; EC 2.7.11.1]
- IRAK3 (127564919): LOW QUALITY PROTEIN: interleukin-1 receptor-associated kinase 3 [K04732; EC 2.7.11.1]
- IRAK4 (127538287): interleukin-1 receptor-associated kinase 4 isoform X1 [K04733; EC 2.7.11.1]
- NFKBIA (127549751): NF-kappa-B inhibitor alpha [K04734]
- RELA (127540746): transcription factor p65 isoform X1 [K04735]
- NTRK3 (127551373): NT-3 growth factor receptor isoform X1 [K05101; EC 2.7.10.1]
- PLCG2 (127548673): 1-phosphatidylinositol 4,5-bisphosphate phosphodiesterase gamma-2 [K05859; EC 3.1.4.11]
- CAMK4 (127560098): calcium/calmodulin-dependent protein kinase type IV [K05869; EC 2.7.11.17]
- NFKBIE (127561799): NF-kappa-B inhibitor epsilon [K05872]
- PRKCD (127553769): protein kinase C delta type [K06068; EC 2.7.11.13]
- PDPK1 (127542756): 3-phosphoinositide-dependent protein kinase 1 isoform X1 [K06276; EC 2.7.11.1]
- 127563028: LOW QUALITY PROTEIN: 3-phosphoinositide-dependent protein kinase 1-like [K06276; EC 2.7.11.1]
- RAPGEF1 (127550912): rap guanine nucleotide exchange factor 1 [K06277]
- SHC1 (127559844): SHC-transforming protein 1 [K06279]
- ABL1 (127550913): tyrosine-protein kinase ABL1 isoform X1 [K06619; EC 2.7.10.2]
- YWHAE (127558846): 14-3-3 protein epsilon isoform X1 [K06630]
- SH2B2 (127558636): SH2B adapter protein 2 isoform X1 [K07193]
- IKBKB (127548272): inhibitor of nuclear factor kappa-B kinase subunit beta [K07209; EC 2.7.11.10]
- PTPN11 (127545492): tyrosine-protein phosphatase non-receptor type 11 [K07293; EC 3.1.3.48]
- 127556035: tyrosine-protein phosphatase non-receptor type 11 [K07293; EC 3.1.3.48]
- 127537819: GTPase NRas-like [K07827]
- 127537860: GTPase NRas-like [K07827]
- 127538037: ras-like protein [K07827]
- 127538119: ras-like protein [K07827]
- 127538128: LOW QUALITY PROTEIN: ras-like protein [K07827]
- 127538787: ras-like protein [K07827]
- 127538953: ras-like protein [K07827]
- 127539191: ras-like protein [K07827]
- 127539349: GTPase NRas-like [K07827]
- 127539435: ras-like protein [K07827]
- 127539441: ras protein let-60-like [K07827]
- 127541495: ras-like protein [K07827]
- 127564364: ras-like protein [K07827]
- 127564665: ras-like protein [K07827]
- KRAS (127564806): GTPase KRas isoform X1 [K07827]
- 127564858: GTPase KRas-like [K07827]
- 127564890: ras-like protein [K07827]
- 127564892: GTPase NRas-like [K07827]
- 127538788: GTPase NRas-like [K07828]
- 127538790: GTPase NRas-like [K07828]
- 127538791: GTPase NRas-like [K07828]
- 127538792: GTPase NRas-like [K07828]
- 127538794: GTPase NRas-like [K07828]
- 127541494: ras-like protein [K07828]
- NRAS (127559280): GTPase NRas [K07828]
- RAP1B (127538164): ras-related protein Rap-1b [K07836]
- 127541432: ras-related protein Rap-1b-like [K07836]
- RIPK2 (127544264): receptor-interacting serine/threonine-protein kinase 2 isoform X1 [K08846; EC 2.7.11.1]
- MATK (127544963): megakaryocyte-associated tyrosine-protein kinase isoform X1 [K08888; EC 2.7.10.2]
- FOXO3 (127562063): forkhead box protein O3 [K09408]
- GAB1 (127541072): GRB2-associated-binding protein 1 [K09593]
- TP73 (127555959): tumor protein p73 isoform X1 [K10148]
- SORT1 (127559391): sortilin [K12388]
- NTF4 (127556571): neurotrophin 4 [K12457]
- KIDINS220 (127548607): ankyrin repeat-rich membrane spanning protein [K12460]
- FRS2 (127564717): fibroblast growth factor receptor substrate 2 [K12461]
- ARHGDIB (127564300): rho GDP-dissociation inhibitor 2 isoform X1 [K12462]
- 127538042: PR domain zinc finger protein 4-like [K12463; EC 2.1.1.-]
- PRDM4 (127538043): PR domain zinc finger protein 4 isoform X1 [K12463; EC 2.1.1.-]
- IRS1 (127553038): insulin receptor substrate 1 [K16172]
- SHC2 (127545256): SHC-transforming protein 2 [K17447]
- SHC3 (127562429): SHC-transforming protein 3 [K17448]
- SHC4 (127551137): SHC-transforming protein 4 [K17449]

Name of this pathway: Neurotrophin signaling pathway - Antechinus flavipes (yellow-footed antechinus)
KEGG pathway afz04722
Class: Organismal Systems > Nervous system

Neurotrophins are a family of trophic factors involved in differentiation and survival of neural cells. The neurotrophin family consists of nerve growth factor (NGF), brain derived neurotrophic factor (BDNF), neurotrophin 3 (NT-3), and neurotrophin 4 (NT-4). Neurotrophins exert their functions through engagement of Trk tyrosine kinase receptors or p75 neurotrophin receptor (p75NTR). Neurotrophin/Trk signaling is regulated by connecting a variety of intracellular signaling cascades, which include MAPK pathway, PI-3 kinase pathway, and PLC pathway, transmitting positive signals like enhanced survival and growth. On the other hand, p75NTR transmits both positive and nagative signals. These signals play an important role for neural development and additional higher-order activities such as learning and memory.
